Regulon: RrC2881_p1 targets
Species: Raphanus raphanistrum
Database: PlantRegMap
Method: promoter scan with the factor's binding motif, no further support

Genes with the motif in their promoter (219):
RrC121_p8, RrC3197_p1, RrC8707_p2, RrC12742_p1, RrC1645_p5, RrC13199_p1, RrC6259_p2, RrC2309_p1, RrC55_p17, RrC21_p2, RrC2341_p2, RrC11119_p1, RrC1619_p2, RrC916_p3, RrC3219_p3, RrC11763_p1, RrC4_p19, RrC15005_p1, RrC32147_p1, RrC13926_p2, RrC2279_p2, RrC830_p1, RrC2055_p5, RrC2593_p3, RrC5117_p3,
RrC11795_p1, RrC886_p2, RrC2572_p4, RrC286_p3, RrC17078_p1, RrC6027_p1, RrC250_p3, RrC3991_p4, RrC13086_p2, RrC6319_p1, RrC14761_p2, RrC1259_p3, RrC9379_p1, RrC244_p5, RrC14974_p1, RrC6208_p1, RrC45242_p1, RrC6336_p3, RrC14876_p1, RrC6680_p1, RrC121_p6, RrC28861_p1, RrC5321_p3, RrC11833_p1, RrC654_p7,
RrC7561_p2, RrC7531_p2, RrC110_p2, RrC4393_p1, RrC7594_p2, RrC2021_p3, RrC4196_p3, RrC1824_p2, RrC11263_p1, RrC2875_p4, RrC890_p3, RrC552_p1, RrC4353_p1, RrC1258_p3, RrC24751_p1, RrC9028_p1, RrC6520_p1, RrC6107_p1, RrC9673_p2, RrC4491_p1, RrC10606_p2, RrC325_p3, RrC4975_p1, RrC6041_p1, RrC9867_p1,
RrC8466_p2, RrC3492_p2, RrC17132_p1, RrC2055_p3, RrC9887_p1, RrC3696_p2, RrC2010_p1, RrC13086_p1, RrC28_p2, RrC47523_p1, RrC146_p5, RrC763_p7, RrC23650_p1, RrC1643_p1, RrC2788_p3, RrC5812_p2, RrC10707_p1, RrC1940_p5, RrC3556_p1, RrC5473_p1, RrC1324_p2, RrC19019_p1, RrC569_p3, RrC2244_p2, RrC5151_p1,
RrC497_p9, RrC27732_p1, RrC86_p10, RrC3981_p1, RrC83_p12, RrC16808_p1, RrC167_p8, RrC3463_p1, RrC1631_p1, RrC2093_p4, RrC9412_p1, RrC1904_p5, RrC7905_p1, RrC1844_p5, RrC5459_p1, RrC2644_p4, RrC27188_p1, RrC6363_p2, RrC302_p4, RrC4028_p2, RrC6071_p3, RrC1333_p3, RrC28_p3, RrC180_p6, RrC16409_p1,
RrC6039_p2, RrC891_p4, RrC621_p1, RrC6074_p1, RrC2279_p3, RrC5998_p2, RrC2901_p3, RrC4476_p1, RrC30347_p1, RrC511_p3, RrC13174_p2, RrC136_p1, RrC1494_p5, RrC10531_p1, RrC8422_p1, RrC6943_p1, RrC15911_p1, RrC1917_p2, RrC3396_p3, RrC8132_p1, RrC3335_p2, RrC33819_p1, RrC2973_p1, RrC2563_p1, RrC23354_p1,
RrC18366_p1, RrC1473_p6, RrC15514_p2, RrC30563_p1, RrC8128_p4, RrC2537_p1, RrC529_p5, RrC4505_p1, RrC1811_p2, RrC6865_p1, RrC325_p2, RrC3309_p1, RrC173_p5, RrC286_p2, RrC16963_p1, RrC2874_p3, RrC7823_p1, RrC195_p1, RrC4636_p1, RrC17369_p1, RrC36066_p1, RrC1940_p4, RrC1477_p1, RrC35863_p1, RrC19630_p1,
RrC2036_p3, RrC2205_p5, RrC8723_p1, RrC31885_p1, RrC1791_p2, RrC4464_p3, RrC3656_p2, RrC8666_p1, RrC14327_p2, RrC577_p8, RrC11931_p1, RrC708_p5, RrC17625_p1, RrC6288_p1, RrC2511_p2, RrC367_p6, RrC3092_p1, RrC2481_p2, RrC6919_p1, RrC13619_p1, RrC272_p7, RrC48993_p1, RrC5541_p3, RrC5088_p1, RrC1553_p1,
RrC547_p3, RrC396_p6, RrC23446_p2, RrC619_p2, RrC2592_p5, RrC646_p6, RrC7195_p3, RrC1301_p3, RrC14087_p1, RrC5620_p4, RrC4981_p3, RrC2569_p1, RrC21605_p1, RrC6300_p1, RrC34107_p1, RrC193_p4, RrC4933_p1, RrC1750_p2, RrC724_p3
